GDP-L-fucose biosynthesis via de novo pathway in Sphingomonas horti

Class: Nucleotide-sugar biosynthesis. Proteins placed by automatic annotation (unreviewed entries).

Sub-pathway: GDP-L-fucose from GDP-alpha-D-mannose
Step 2 of 2: GDP-L-fucose synthase (EC 1.1.1.271). Genes: fcl (GON01_08740, A0A6I4J0F2)
  GDP-beta-L-fucose + NADP(+) = GDP-4-dehydro-alpha-D-rhamnose + NADPH + H(+) [RHEA:18885]
